# Alanine, aspartate and glutamate metabolism - Corynebacterium suedekumii
KEGG pathway csue00250
Organism: Corynebacterium suedekumii (Prokaryotes > Bacteria > Actinomycetota > Corynebacterium)
Derived from the reference map by orthology, which does not show that the pathway is active here.
Only part of this genome's gene assignments is listed here.
Class: Metabolism > Amino acid metabolism

Reactions:
- Succinate semialdehyde => Succinate. Succinate semialdehyde + NAD+ + H2O <=> Succinate + NADH + H+ (R00713, EC 1.2.1.16). Catalysed by succinate-semialdehyde dehydrogenase / glutarate-semialdehyde dehydrogenase: QP029_06755.
- Succinate semialdehyde => Succinate. Succinate semialdehyde + NADP+ + H2O <=> Succinate + NADPH + H+ (R00714, EC 1.2.1.16, 1.2.1.79). Catalysed by succinate-semialdehyde dehydrogenase / glutarate-semialdehyde dehydrogenase: QP029_06755.
- L-Glutamate <=> Ammonia + 2-Oxoglutarate. L-Glutamate + NADP+ + H2O <=> 2-Oxoglutarate + Ammonia + NADPH + H+ (R00248, EC 1.4.1.13, 1.4.1.4). Catalysed by glutamate dehydrogenase (NADP+): gdhA (QP029_12770); glutamate synthase (NADPH) large chain: gltB (QP029_04625).
- L-Glutamine + 2-Oxoglutarate => L-Glutamate. 2 L-Glutamate + NADP+ <=> L-Glutamine + 2-Oxoglutarate + NADPH + H+ (R00114, EC 1.4.1.13). Catalysed by glutamate synthase (NADPH) large chain: gltB.
- L-Glutamate => L-Glutamine. ATP + L-Glutamate + Ammonia <=> ADP + Orthophosphate + L-Glutamine (R00253, EC 6.3.1.2). Catalysed by glutamine synthetase: glnA (QP029_13335), glnA (QP029_13385), glnA (QP029_13475).
- L-Glutamine => Ammonia + L-Glutamate. L-Glutamine + H2O <=> L-Glutamate + Ammonia (R00256, EC 3.5.1.2, 6.3.5.5). Catalysed by carbamoyl-phosphate synthase large subunit: carB (QP029_11465); carbamoyl-phosphate synthase small subunit: carA (QP029_11470); phosphoribosylformylglycinamidine synthase subunit PurQ / glutaminase: purQ (QP029_01495).
- L-Glutamine => Carbamoyl phosphate. 2 ATP + L-Glutamine + HCO3- + H2O <=> 2 ADP + Orthophosphate + L-Glutamate + Carbamoyl phosphate (R00575, EC 6.3.5.5). Catalysed by carbamoyl-phosphate synthase large subunit: carB; carbamoyl-phosphate synthase small subunit: carA.
- L-Glutamine => D-Glucosamine 6-phosphate. L-Glutamine + D-Fructose 6-phosphate <=> L-Glutamate + D-Glucosamine 6-phosphate (R00768, EC 2.6.1.16). Catalysed by glutamine---fructose-6-phosphate transaminase (isomerizing): glmS (QP029_06205).
- L-Alanine <=> Pyruvate. L-Alanine + 2-Oxoglutarate <=> Pyruvate + L-Glutamate (R00258, EC 2.6.1.2). Catalysed by alanine-synthesizing transaminase: QP029_02990.
- L-Aspartate => Fumarate. L-Aspartate <=> Fumarate + Ammonia (R00490, EC 4.3.1.1). Catalysed by aspartate ammonia-lyase: aspA (QP029_11015).
- N6-(1,2-Dicarboxyethyl)-AMP => Fumarate. N6-(1,2-Dicarboxyethyl)-AMP <=> Fumarate + AMP (R01083, EC 4.3.2.2). Catalysed by adenylosuccinate lyase: purB (QP029_01535).
- L-Aspartate => N-Carbamoyl-L-aspartate. Carbamoyl phosphate + L-Aspartate <=> Orthophosphate + N-Carbamoyl-L-aspartate (R01397, EC 2.1.3.2). Catalysed by aspartate carbamoyltransferase catalytic subunit: QP029_11480.
- N-(L-Arginino)succinate => Fumarate. N-(L-Arginino)succinate <=> Fumarate + L-Arginine (R01086, EC 4.3.2.1). Catalysed by argininosuccinate lyase: argH (QP029_10515).
